AGORA2 Dorea longicatena ERR1022475: genome-scale metabolic model of Dorea longicatena ERR1022475 (version 2.01)
AGORA2 reconstructs the metabolism of human-associated microbes: drafts from KBase/ModelSEED refined with the DEMETER pipeline (Heinken et al. 2023, PMID 36658342).

The model has 1085 reactions, 981 metabolites and 709 genes. Metabolites by compartment: cytosol 864, extracellular space 117.

Subsystems (reactions, genes):
- Glycerophospholipid metabolism: 162, 21
- Exchange/demand reaction: 129, 115
- Transport, extracellular: 124, 106
- Fatty acid synthesis: 88, 9
- Cell wall biosynthesis: 43, 18
- Nucleotide interconversion: 35, 25
- Glycolysis/gluconeogenesis: 33, 39
- Vitamin B12 metabolism: 22, 13
- Starch and sucrose metabolism: 21, 15
- Valine, leucine, and isoleucine metabolism: 20, 12
- Folate metabolism: 20, 13
- Peptide metabolism: 18, 6
- Pentose phosphate pathway: 17, 23
- Pyruvate metabolism: 17, 25
- Methionine and cysteine metabolism: 17, 18
- Glycine, serine, alanine, and threonine metabolism: 17, 22
- Arginine and proline metabolism: 16, 24
- Aminosugar metabolism: 14, 16
- NAD metabolism: 14, 9
- Terpenoid backbone biosynthesis: 14, 12
- Ubiquinone and other terpenoid-quinone biosynthesis: 13, 0
- Pyrimidine synthesis: 12, 20
- Vitamin B6 metabolism: 11, 12
- Purine synthesis: 11, 9
- Histidine metabolism: 11, 11
- CoA synthesis: 10, 8
- Plant polysaccharide degradation: 10, 7
- Reactions with no subsystem: 10, 10
- Phenylalanine metabolism: 10, 13
- Purine catabolism: 9, 6
- Thiamine metabolism: 9, 14
- Vitamin B2 metabolism: 9, 10
- Inositol phosphate metabolism: 8, 1
- Alanine and aspartate metabolism: 8, 9
- Citric acid cycle: 8, 5
- Glyoxylate and dicarboxylate metabolism: 7, 11
- Pyrimidine catabolism: 6, 5
- Fructose and mannose metabolism: 6, 6
- Tryptophan metabolism: 5, 2
- Galactose metabolism: 5, 14
- Glutamate metabolism: 5, 8
- Lysine metabolism: 4, 4
- Propanoate metabolism: 4, 7
- Beta-alanine metabolism: 4, 2
- Urea cycle: 4, 3
- Nucleotide salvage pathway: 4, 3
- Pentose and glucuronate interconversions: 4, 3
- Cholesterol metabolism: 4, 4
- Unassigned: 4, 4
- Butanoate metabolism: 3, 2
- Biotin metabolism: 3, 5
- Tyrosine metabolism: 3, 5
- Fatty acid oxidation: 2, 3
- Glutathione metabolism: 2, 6
- Nucleotide sugar metabolism: 2, 3
- Lipopolysaccharide biosynthesis: 2, 4
- ROS detoxification: 2, 4
- Benzoate degradation: 1, 4
- Heme synthesis: 1, 1
- tRNA Charging: 1, 1
- Tetrahydrobiopterin metabolism: 1, 1
- Squalene and cholesterol synthesis: 1, 1
- Oxidative phosphorylation: 1, 1
- Others: 1, 1
- Selenoamino acid metabolism: 1, 1
- Naphthalene degradation: 1, 1
- Sulfur metabolism: 1, 2